Organism: Corynebacterium urealyticum DSM 7109. Proteins placed by automatic annotation (unreviewed entries).

Sub-pathway: L-threonine from L-aspartate
Step 1 of 5: aspartate kinase (EC 2.7.2.4). Genes: cu1890 (B1VI49)
  L-aspartate + ATP = 4-phospho-L-aspartate + ADP [RHEA:23776]
Step 2 of 5: aspartate-semialdehyde dehydrogenase (EC 1.2.1.11). Genes: asd (cu1889, B1VI48)
  L-aspartate 4-semialdehyde + phosphate + NADP(+) = 4-phospho-L-aspartate + NADPH + H(+) [RHEA:24284]
Step 3 of 5: homoserine dehydrogenase (EC 1.1.1.3). Genes: cu0694 (B1VFW5)
  L-homoserine + NAD(+) = L-aspartate 4-semialdehyde + NADH + H(+) [RHEA:15757]
  L-homoserine + NADP(+) = L-aspartate 4-semialdehyde + NADPH + H(+) [RHEA:15761]
Step 5 of 5: threonine synthase (EC 4.2.3.1). Genes: thrC (cu1285, B1VGD8)
  O-phospho-L-homoserine + H2O = L-threonine + phosphate [RHEA:10840]

Pathway: L-threonine biosynthesis (amino-acid biosynthesis) in Corynebacterium urealyticum DSM 7109.
